MapMan bin: major CHO metabolism > synthesis > starch > debranching
Species: Chlamydomonas reinhardtii
Database: MapMan bin assignment (MapMan 3, JGI v5.5)
Identifier: 2.1.2.4
Parent bin: major CHO metabolism > synthesis > starch

Genes assigned to this bin (3):
- CHLRE_03g155001v5 (uncharacterized protein)
- CHLRE_17g698850v5 (uncharacterized protein)
- CHLRE_17g698903v5 (uncharacterized protein)
